# Grpel2
Organism: Rattus norvegicus (translated from human by orthology)
Identifier: A0A8I5ZMF8

Regulation collected from pathway and interaction resources:
- Myc (Myc proto-oncogene protein) activates Grpel2 [SPIKE; PMID 17093053]